# Naphthalene degradation - Klebsiella pneumoniae subsp. pneumoniae KPNIH30
KEGG pathway kpw00626
Organism: Klebsiella pneumoniae subsp. pneumoniae KPNIH30 (Prokaryotes > Bacteria > Enterobacteria > Klebsiella)
Projected from a reference pathway through KEGG orthologs, so not all of it need apply to this organism.
Class: Metabolism > Xenobiotics biodegradation and metabolism

## Reactions
* 1-Hydroxymethylnaphthalene => 1-Naphthaldehyde. 1-Hydroxymethylnaphthalene + NAD+ <=> 1-Naphthaldehyde + NADH + H+ (R06917, EC 1.1.1.1). Catalysed by alcohol dehydrogenase: KPNIH30_00310; S-(hydroxymethyl)glutathione dehydrogenase / alcohol dehydrogenase: KPNIH30_14940; acetaldehyde dehydrogenase / alcohol dehydrogenase: KPNIH30_16240; alcohol dehydrogenase, propanol-preferring: adhP (KPNIH30_14425).
* (2-Naphthyl)methanol => 2-Naphthaldehyde. (2-Naphthyl)methanol + NAD+ <=> 2-Naphthaldehyde + NADH + H+ (R06927, EC 1.1.1.1). Catalysed by alcohol dehydrogenase: KPNIH30_00310; S-(hydroxymethyl)glutathione dehydrogenase / alcohol dehydrogenase: KPNIH30_14940; acetaldehyde dehydrogenase / alcohol dehydrogenase: KPNIH30_16240; alcohol dehydrogenase, propanol-preferring: adhP.

## Compounds on the reference map, across all species
Catechol; Succinyl-CoA; 2,5-Dihydroxybenzoate; Salicylate; Naphthalene; (2-Naphthyl)methanol; 2,3-Dihydroxytoluene; Naphthalene-1,2-diol; 1-Hydroxy-2-naphthoate; cis-1,2-Dihydronaphthalene-1,2-diol; Salicylaldehyde; trans-o-Hydroxybenzylidenepyruvate; 2-Hydroxychromene-2-carboxylate; 4-Methylcatechol; 1-Methylnaphthalene; cis-1,2-Dihydroxy-1,2-dihydro-8-methylnaphthalene; 1,2-Dihydroxy-8-methylnaphthalene; 2-Hydroxy-8-methylchromene-2-carboxylate; 2-Hydroxy-3-methylbenzalpyruvate; 3-Methylsalicylaldehyde; 3-Methylsalicylate; 1-Hydroxymethylnaphthalene; 1-Naphthaldehyde; 1-Naphthoic acid; cis-1,2-Dihydroxy-1,2-dihydro-8-carboxynaphthalene; 1,2-Dihydroxy-8-carboxynaphthalene; 2-Carboxy-2-hydroxy-8-carboxychromene; 2-Hydroxy-3-carboxybenzalpyruvate; 3-Formylsalicylic acid; 2-Hydroxyisophthalic acid; 2-Methylnaphthalene; 2-Naphthaldehyde; 4-Formylsalicylic acid; 2-Naphthoic acid; cis-1,2-Dihydroxy-1,2-dihydro-7-methylnaphthalene; 4-Methylsalicylate; cis-1,2-Dihydroxy-1,2-dihydro-7-hydroxymethylnaphthalene; 1,2-Dihydroxy-7-hydroxymethylnaphthalene; 2-Hydroxy-7-hydroxymethylchromene-2-carboxylate; 2-Hydroxy-4-hydroxymethylbenzalpyruvate; 4-Hydroxymethylsalicylaldehyde; 4-Hydroxymethylsalicylate; 4-Hydroxymethylcatechol; 5,6,7,8-Tetrahydro-2-naphthoic acid; cis-2-Carboxycyclohexyl-acetic acid; Decahydro-2-naphthoic acid; Tetralin; 2-Naphtylmethylsuccinic acid; Naphthyl-2-methyl-succinyl-CoA; Naphthyl-2-methylene-succinyl-CoA; Naphthyl-2-hydroxymethyl-succinyl CoA; Naphthyl-2-oxomethyl-succinyl-CoA; 2-Naphthoyl-CoA; 1,6-Naphthalenedisulfonic acid; 2,6-Naphthalenedisulfonic acid; 1,2-Dihydroxynaphthalene-6-sulfonate; (Z)-4-(2-Hydroxy-5-sulfonatophenyl)-2-oxo-3-butenoate; 5-Sulfosalicylate; 1-Naphthalenesulfonic acid; 2-Naphthalenesulfonic acid

## Related pathways
* Tyrosine metabolism; Benzoate degradation; Xylene degradation
